MapMan bin: Nucleotide metabolism > deoxynucleotides > biosynthesis
Species: Lupinus albus
Database: MapMan bin assignment (PLAZA 5.0)
Identifier: 6.3.1
Parent bin: Nucleotide metabolism > deoxynucleotides
Child terms with annotated genes: Nucleotide metabolism > deoxynucleotides > biosynthesis > ribonucleoside-diphosphate reductase heterodimer (6); Nucleotide metabolism > deoxynucleotides > biosynthesis > thymidylate synthase (5)

Nucleotide metabolism > deoxynucleotides > biosynthesis > ribonucleoside-diphosphate reductase heterodimer (6):
Lalb_Chr01g0010221, Lalb_Chr04g0252241, Lalb_Chr07g0177361, Lalb_Chr08g0238751, Lalb_Chr10g0103341, Lalb_Chr13g0296351

Nucleotide metabolism > deoxynucleotides > biosynthesis > thymidylate synthase (5):
- Lalb_Chr19g0138781
- Lalb_Chr19g0138791
- Lalb_Chr23g0265261
- Lalb_Chr23g0265281
- Lalb_Chr23g0265341
